Organism: Rattus norvegicus

Ligands in cell-cell communication lists:
- Alb (Albumin): listed by ConnectomeDB2025; inferred from the human pair; PMID 16605266

Receptor: Fcgrt
Protein name: IgG receptor FcRn large subunit p51